Organism: Oryza alta
Source: MapMan bin assignment (PLAZA 5.0)

Genes assigned to this bin (4):
GWHGAZTO055696, GWHGAZTO036496, GWHGAZTO003323, GWHGAZTO085392

MapMan bin: RNA processing > messenger ribonucleoparticle (mRNP) export > TREX/THO mRNP trafficking complex > helicase (UAP56)
Identifier: 16.10.1.3
Parent bin: RNA processing > messenger ribonucleoparticle (mRNP) export > TREX/THO mRNP trafficking complex
